# RNA biosynthesis > transcriptional regulation > transcription factor (BBR/BPC)

Organism: Erigeron canadensis
Source: MapMan bin assignment (PLAZA 5.0)

Genes assigned to this bin (8):
- ECA234G1999
- ECA234G2121
- ECA246G4537
- ECA233G3354
- ECA233G1085
- ECA233G6068
- ECA246G2862
- ECA204G0001

Identifier: 15.5.32
Parent bin: RNA biosynthesis > transcriptional regulation
